Polypeptide chain elongation in Allostigmatella aurantiaca DW4/3-1

Class: Protein biosynthesis. Proteins placed by automatic annotation (unreviewed entries).

Other members. Genes: efp (STAUR_6438, Q08Z05)
